A KEGG organism pathway
Organism: Galeopterus variegatus (Sunda flying lemur) (Eukaryotes > Animals > Mammals > Dermoptera)
Genes are placed on KEGG's reference pathway by orthology. The organism may not use every step.

[Reaction sequence 1]
1) N-Acylsphingosine => Galactosylceramide. UDP-alpha-D-galactose + N-Acylsphingosine <=> UDP + Galactosylceramide (R01500, EC 2.4.1.47). Catalysed by ceramide galactosyltransferase: UGT8 (103581098).
2) Galactosylceramide => Sulfatide. 3'-Phosphoadenylyl sulfate + Galactosylceramide <=> Adenosine 3',5'-bisphosphate + Sulfatide (R04017, EC 2.8.2.11). Catalysed by galactosylceramide sulfotransferase: GAL3ST1 (103590700).
3) New starting compound: 1-Alkyl-2-acylglycerol => Galactosyl-1-alkyl-2-acylglycerol. 1-Alkyl-2-acylglycerol + UDP-alpha-D-galactose <=> Galactosyl-1-alkyl-2-acylglycerol + UDP (R10804, EC 2.4.1.47). Catalysed by ceramide galactosyltransferase: UGT8.
4) Galactosyl-1-alkyl-2-acylglycerol => Seminolipid. 3'-Phosphoadenylyl sulfate + Galactosyl-1-alkyl-2-acylglycerol <=> Adenosine 3',5'-bisphosphate + Seminolipid (R10805, EC 2.8.2.11). Catalysed by galactosylceramide sulfotransferase: GAL3ST1.

[Further reactions]
- 1-(1-Alkenyl)-sn-glycero-3-phosphocholine => sn-Glycero-3-phosphocholine. 1-(1-Alkenyl)-sn-glycero-3-phosphocholine + H2O <=> Aldehyde + sn-Glycero-3-phosphocholine (R02745, EC 3.3.2.2). Catalysed by alkenylglycerophosphocholine hydrolase: TMEM86B (103594709), TMEM86A (103598117).
- sn-Glycero-3-phosphoethanolamine => 1-(1-Alkenyl)-sn-glycero-3-phosphoethanolamine. 1-(1-Alkenyl)-sn-glycero-3-phosphoethanolamine + H2O <=> Aldehyde + sn-Glycero-3-phosphoethanolamine (R03415, EC 3.3.2.2). Catalysed by alkenylglycerophosphocholine hydrolase: TMEM86B, TMEM86A.
- 1-(1-Alkenyl)-sn-glycero-3-phosphoethanolamine => O-1-Alk-1-enyl-2-acyl-sn-glycero-3-phosphoethanolamine. Acyl-CoA + 1-(1-Alkenyl)-sn-glycero-3-phosphoethanolamine <=> CoA + O-1-Alk-1-enyl-2-acyl-sn-glycero-3-phosphoethanolamine (R04413, EC 2.3.1.121). Catalysed by lysophospholipid acyltransferase: LPCAT4 (103603778).
- O-1-Alk-1-enyl-2-acyl-sn-glycero-3-phosphoethanolamine => 1-(1-Alkenyl)-sn-glycero-3-phosphoethanolamine. O-1-Alk-1-enyl-2-acyl-sn-glycero-3-phosphoethanolamine + H2O <=> 1-(1-Alkenyl)-sn-glycero-3-phosphoethanolamine + Carboxylate (R07379, EC 3.1.1.4). Catalysed by secretory phospholipase A2: PLA2G1B (103587801), PLA2G12A (103589908), PLA2G10 (103596500), PLA2G3 (103605061), PLA2G5 (103605953), PLA2G2D (103605961), PLA2G2C (103605978), PLA2G2F (103606141), PLA2G12B (103607295), PLA2G2A (103607352), PLA2G2E (103607764), 103610702; phospholipase B1, membrane-associated: PLB1 (103585442); cytosolic phospholipase A2: PLA2G4A (103592768), PLA2G4F (103602980), PLA2G4B (103603004), PLA2G4D (103603245), PLA2G4E (103603252); calcium-independent phospholipase A2: PLA2G6 (103585813); HRAS-like suppressor 3: 103581958, 103586224.
- 1-(1-Alkenyl)-sn-glycero-3-phosphoethanolamine => 1-(1-Alkenyl)-sn-glycerol. 1-(1-Alkenyl)-sn-glycero-3-phosphoethanolamine + H2O <=> 1-(1-Alkenyl)-sn-glycerol + Ethanolamine phosphate (R07380, EC 3.1.4.-). Catalysed by ectonucleotide pyrophosphatase/phosphodiesterase family member 6: ENPP6 (103589532).
- 1-(1-Alkenyl)-sn-glycero-3-phosphoethanolamine => 1-(1-Alkenyl)-sn-glycero-3-phosphate. 1-(1-Alkenyl)-sn-glycero-3-phosphoethanolamine + H2O <=> 1-(1-Alkenyl)-sn-glycero-3-phosphate + Ethanolamine (R07388, EC 3.1.4.39). Catalysed by ectonucleotide pyrophosphatase/phosphodiesterase family member 2: ENPP2 (103595261); lysophospholipase D: GDPD3 (103600323), GDPD1 (103602445).
- O-1-Alk-1-enyl-2-acyl-sn-glycero-3-phosphoethanolamine <=> 1-Alkenyl-2-acylglycerol. O-1-Alk-1-enyl-2-acyl-sn-glycero-3-phosphoethanolamine + CMP <=> 1-Alkenyl-2-acylglycerol + CDP-ethanolamine (R07384, EC 2.7.8.1). Catalysed by ethanolaminephosphotransferase: SELENOI (103597546); choline/ethanolamine phosphotransferase: CEPT1 (103589814).
- O-1-Alk-1-enyl-2-acyl-sn-glycero-3-phosphoethanolamine => 2-Acyl-1-(1-alkenyl)-sn-glycero-3-phosphate. O-1-Alk-1-enyl-2-acyl-sn-glycero-3-phosphoethanolamine + H2O <=> 2-Acyl-1-(1-alkenyl)-sn-glycero-3-phosphate + Ethanolamine (R07385, EC 3.1.4.4). Catalysed by phospholipase D1/2: PLD2 (103588418), 103609225; phospholipase D3/4: PLD4 (103591757), PLD3 (103598402).
- 1-Alkyl-2-acetyl-sn-glycerol => 2-Acetyl-1-alkyl-sn-glycero-3-phosphocholine. CDP-choline + 1-Alkyl-2-acetyl-sn-glycerol <=> CMP + 2-Acetyl-1-alkyl-sn-glycero-3-phosphocholine (R04321, EC 2.7.8.2). Catalysed by diacylglycerol cholinephosphotransferase: CHPT1 (103596118); choline/ethanolamine phosphotransferase: CEPT1.
- 2-Acetyl-1-alkyl-sn-glycero-3-phosphocholine => 1-Organyl-2-lyso-sn-glycero-3-phosphocholine. 2-Acetyl-1-alkyl-sn-glycero-3-phosphocholine + H2O <=> 1-Organyl-2-lyso-sn-glycero-3-phosphocholine + Acetate (R04452, EC 3.1.1.47). Catalysed by platelet-activating factor acetylhydrolase: PAFAH2 (103585084), PLA2G7 (103593053); platelet-activating factor acetylhydrolase IB subunit alpha: PAFAH1B1 (103590441); platelet-activating factor acetylhydrolase IB subunit beta/gamma: PAFAH1B3 (103586102).
- 1-Organyl-2-lyso-sn-glycero-3-phosphocholine => 2-Acetyl-1-alkyl-sn-glycero-3-phosphocholine. Acetyl-CoA + 1-Organyl-2-lyso-sn-glycero-3-phosphocholine <=> CoA + 2-Acetyl-1-alkyl-sn-glycero-3-phosphocholine (R03437, EC 2.3.1.67). Catalysed by lysophosphatidylcholine acyltransferase / lyso-PAF acetyltransferase: 103581774, 103605532, 103610354; lysophospholipid acyltransferase: LPCAT4.
- 1-Organyl-2-lyso-sn-glycero-3-phosphocholine => 1-Radyl-2-acyl-sn-glycero-3-phosphocholine. Acyl-CoA + 1-Organyl-2-lyso-sn-glycero-3-phosphocholine <=> CoA + 1-Radyl-2-acyl-sn-glycero-3-phosphocholine (R03438, EC 2.3.1.23). Catalysed by lysophosphatidylcholine acyltransferase / lyso-PAF acetyltransferase: 103581774, 103605532, 103610354.
- 1-Radyl-2-acyl-sn-glycero-3-phosphocholine => 1-Organyl-2-lyso-sn-glycero-3-phosphocholine. 1-Radyl-2-acyl-sn-glycero-3-phosphocholine + H2O <=> 1-Organyl-2-lyso-sn-glycero-3-phosphocholine + Carboxylate (R07387, EC 3.1.1.4). Catalysed by secretory phospholipase A2: PLA2G1B, PLA2G12A, PLA2G10, PLA2G3, PLA2G5, PLA2G2D, PLA2G2C, PLA2G2F, PLA2G12B, PLA2G2A, PLA2G2E, 103610702; phospholipase B1, membrane-associated: PLB1; cytosolic phospholipase A2: PLA2G4A, PLA2G4F, PLA2G4B, PLA2G4D, PLA2G4E; calcium-independent phospholipase A2: PLA2G6; HRAS-like suppressor 3: 103581958, 103586224.
- 2-Acyl-1-alkyl-sn-glycero-3-phosphate => 1-Alkyl-2-acylglycerol. 2-Acyl-1-alkyl-sn-glycero-3-phosphate + H2O <=> 1-Alkyl-2-acylglycerol + Orthophosphate (R04162, EC 3.1.3.4). Catalysed by phospholipid phosphatase: PLPP1 (103590789), PLPP2 (103600231), PLPP3 (103603561).
- 1-Alkyl-2-acylglycerol => 1-Alkyl-2-acylglycerophosphoethanolamine. CDP-ethanolamine + 1-Alkyl-2-acylglycerol <=> CMP + 1-Alkyl-2-acylglycerophosphoethanolamine (R06364, EC 2.7.8.1). Catalysed by ethanolaminephosphotransferase: SELENOI; choline/ethanolamine phosphotransferase: CEPT1.
- 1-Alkyl-2-acylglycerophosphoethanolamine => O-1-Alk-1-enyl-2-acyl-sn-glycero-3-phosphoethanolamine. 1-Alkyl-2-acylglycerophosphoethanolamine + 2 Ferrocytochrome b5 + Oxygen + 2 H+ <=> O-1-Alk-1-enyl-2-acyl-sn-glycero-3-phosphoethanolamine + 2 Ferricytochrome b5 + 2 H2O (R04571, EC 1.14.19.77). Catalysed by plasmanylethanolamine desaturase: 103589806.
- 1-Alkyl-2-acylglycerol => 1-Radyl-2-acyl-sn-glycero-3-phosphocholine. 1-Alkyl-2-acylglycerol + CDP-choline <=> 1-Radyl-2-acyl-sn-glycero-3-phosphocholine + CMP (R07389, EC 2.7.8.2). Catalysed by diacylglycerol cholinephosphotransferase: CHPT1; choline/ethanolamine phosphotransferase: CEPT1.
- Acylglycerone phosphate => O-Alkylglycerone phosphate. Acylglycerone phosphate + Long-chain alcohol <=> O-Alkylglycerone phosphate + Long-chain acid anion (R04311, EC 2.5.1.26). Catalysed by alkyldihydroxyacetonephosphate synthase: 103605233.

This pathway is Ether lipid metabolism - Galeopterus variegatus (Sunda flying lemur).
KEGG pathway gvr00565
Class: Metabolism > Lipid metabolism

[Modules complete in this genome]
- Sulfoglycolipids biosynthesis, ceramide/1-alkyl-2-acylglycerol => sulfatide/seminolipid (M00067)
